Organism: Beta vulgaris
Source: MapMan bin assignment (PLAZA 5.0)

U1 small nuclear ribonucleoprotein particle (12):
EL10Ac3g05845 EL10Ac7g17680 EL10Ac6g14938 EL10Ac1g01692 EL10Ac6g13668 EL10Ac9g22918 EL10Ac5g10666 EL10Ac2g03326 EL10Ac7g17527 EL10Ac8g19790 EL10Ac9g22179 EL10Ac4g10002

Small nuclear ribonucleoprotein particle (25):
EL10Ac6g14918 EL10Ac7g17340 EL10Ac7g16830 EL10Ac2g02403 EL10Ac2g03470 EL10Ac7g15874 EL10Ac3g05301 EL10Ac8g20355 EL10Ac6g14921 EL10Ac1g00935 EL10Ac5g12840 EL10Ac2g04712 EL10Ac1g00657 EL10Ac7g16288 EL10Ac1g00766 EL10Ac3g04993 EL10Ac8g19576 EL10Ac9g21533 EL10Ac7g16999 EL10Ac9g21070 EL10Ac7g16690 EL10Ac9g21357 EL10Ac6g13990 EL10Ac8g20333 EL10Ac6g15036

U4/U6 small nuclear ribonucleoprotein particle (8):
EL10Ac6g13658, EL10Ac3g06944, EL10Ac8g18640, EL10Ac2g03750, EL10Ac6g13657, EL10Ac2g03490, EL10Ac9g20982, EL10Ac3g07157

U5 small nuclear ribonucleoprotein particle (6):
EL10Ac6g15041, EL10Ac7g16358, EL10Ac9g21877, EL10Ac1g00674, EL10Ac4g07922, EL10Ac9g22961

U4/U6 U5 small nuclear ribonucleoprotein particle (4):
EL10Ac2g03490, EL10Ac4g09829, EL10Ac8g18293, EL10Ac8g20189

MapMan bin: RNA processing > pre-mRNA splicing > U2-type-intron-specific major spliceosome
Identifier: 16.2.1
Parent bin: RNA processing > pre-mRNA splicing
Child terms with annotated genes: RNA processing > pre-mRNA splicing > U2-type-intron-specific major spliceosome > U1 small nuclear ribonucleoprotein particle (snRNP) (12); RNA processing > pre-mRNA splicing > U2-type-intron-specific major spliceosome > U2 small nuclear ribonucleoprotein particle (snRNP) (25); RNA processing > pre-mRNA splicing > U2-type-intron-specific major spliceosome > U4/U6 small nuclear ribonucleoprotein particle (snRNP) (8); RNA processing > pre-mRNA splicing > U2-type-intron-specific major spliceosome > U5 small nuclear ribonucleoprotein particle (snRNP) (6); RNA processing > pre-mRNA splicing > U2-type-intron-specific major spliceosome > U4/U6 U5 small nuclear ribonucleoprotein particle (snRNP) (4)
